Organism: Physcomitrium patens
Source: MapMan bin assignment (PLAZA 5.0)

Genes assigned to this bin (3):
- LOC112283660 (histone deacetylase 2)
- LOC112291062 (uncharacterized LOC112291062)
- LOC112293682 (histone deacetylase 2)

MapMan bin: Chromatin organisation > post-translational histone modification > histone deacetylation > HD1 histone deacetylase family > class-III histone deacetylase
Identifier: 12.3.2.1.3
Parent bin: Chromatin organisation > post-translational histone modification > histone deacetylation > HD1 histone deacetylase family
